Organism: Mucilaginibacter hurinus. Proteins placed by automatic annotation (unreviewed entries).

Sub-pathway: (R)-pantoate from 3-methyl-2-oxobutanoate
Step 1 of 2: 3-methyl-2-oxobutanoate hydroxymethyltransferase (EC 2.1.2.11). Genes: panB (DJ568_13075, A0A367GMY3)
  (6R)-5,10-methylene-5,6,7,8-tetrahydrofolate + 3-methyl-2-oxobutanoate + H2O = 2-dehydropantoate + (6S)-5,6,7,8-tetrahydrofolate [RHEA:11824]

Sub-pathway: beta-alanine from L-aspartate
Step 1 of 1: aspartate 1-decarboxylase (EC 4.1.1.11). Genes: panD (DJ568_07010, A0A367GQU7)
  L-aspartate + H(+) = beta-alanine + CO2 [RHEA:19497]

Sub-pathway: (R)-pantothenate from (R)-pantoate and beta-alanine
Step 1 of 1: pantoate--beta-alanine ligase (AMP-forming) (EC 6.3.2.1). Genes: panC (DJ568_07005, A0A367GQA2)
  (R)-pantoate + beta-alanine + ATP = (R)-pantothenate + AMP + diphosphate + H(+) [RHEA:10912]

Pathway: (R)-pantothenate biosynthesis (cofactor biosynthesis) in Mucilaginibacter hurinus.
